Organism: Galdieria sulphuraria
Source: MapMan bin assignment (Mercator4 X4, Ensembl Plants 39)

TFIf basal factor complex (1):
Gasu_37960

TTF1 termination factor (1):
- Gasu_15970 (Myb-like DNA-binding protein REB1)

MapMan bin: RNA biosynthesis > RNA polymerase I-dependent transcription
Identifier: 15.2
Parent bin: RNA biosynthesis
Child terms with annotated genes: RNA biosynthesis > RNA polymerase I-dependent transcription > TFIf basal transcription factor complex (1); RNA biosynthesis > RNA polymerase I-dependent transcription > TTF1 transcription termination factor (1)
